28113.3 (emmamglass/ProbioticsAndWomensHealth): fatty acid beta-oxidation II (peroxisome)
Organism: Prevotella heparinolytica
3 reactions and 3 genes.
The model file names no subsystems; reactions are grouped by the subsystem or pathway that their identifiers have in BiGG, VMH, KEGG or MetaCyc, so a group may be only a fragment of its pathway.
The model names genes by KEGG entries, such as fnu:FN1424. These are probably homologs, not this organism's own genes.

reaction | equation | compartment | EC | gene rule | PMID
Acyl-Coa Oxidase | Hexanoyl-CoA + O2 -> (2E)-Hexenoyl-CoA + H2O2 | cytosol | 1.3.3.6 | fnu:FN1424 or dml:Dmul_11600 or laj:A0128_11770 | -
Acyl-Coa Oxidase | Myristoyl-CoA + O2 -> (2E)-Tetradecenoyl-CoA + H2O2 | cytosol | 1.3.3.6 | dml:Dmul_11600 or laj:A0128_11770 | -
Acyl-Coa Oxidase | O2 + Palmitoyl-CoA -> (2E)-Hexadecenoyl-CoA + H2O2 | cytosol | 1.3.3.6 | dml:Dmul_11600 or laj:A0128_11770 | -

Genes: fnu:FN1424, dml:Dmul_11600, laj:A0128_11770